Urea degradation in Bradyrhizobium cajani

Class: Nitrogen metabolism. Proteins placed by automatic annotation (unreviewed entries).

Sub-pathway: CO(2) and NH(3) from urea (urease route)
Step 1 of 1: urease (EC 3.5.1.5). Genes: ureC (GPL20_03950, A0A844T0G0), ureB (GPL20_03945, A0A844T1V7), ureC (GPL20_06835, A0A844TBJ4), ureB (GPL20_16895, A0A844TH25), ureA (GPL20_16890, A0A844TI51)
  urea + 2 H2O + H(+) = hydrogencarbonate + 2 NH4(+) [RHEA:20557]
